Organism: Cotesia congregata. Proteins placed by automatic annotation (unreviewed entries).

Other members. Genes: HICCMSTLAB_LOCUS10861 (A0A8J2HIH2)

Pathway: succinyl-CoA degradation (ketone metabolism) in Cotesia congregata.
